UMP biosynthesis via salvage pathway in Brevibacillus fortis

Class: Pyrimidine metabolism. Proteins placed by automatic annotation (unreviewed entries).

Sub-pathway: UMP from uracil
Step 1 of 1: uracil phosphoribosyltransferase (EC 2.4.2.9). Genes: upp (C7R93_15805, A0A2P7V6M2)
  UMP + diphosphate = 5-phospho-alpha-D-ribose 1-diphosphate + uracil [RHEA:13017]

Sub-pathway: UMP from uridine
Step 1 of 1: uridine/cytidine kinase (EC 2.7.1.48). Genes: udk (C7R93_13515, A0A2P7V739)
  uridine + ATP = UMP + ADP + H(+) [RHEA:16825]
  cytidine + ATP = CMP + ADP + H(+) [RHEA:24674]
